Acetyl-CoA biosynthesis in Heyndrickxia oleronia

Class: Metabolic intermediate biosynthesis. Proteins placed by automatic annotation (unreviewed entries).

Sub-pathway: acetyl-CoA from acetate
Step 1 of 2: acetate kinase (EC 2.7.2.1). Genes: ackA (BWZ43_10920, A0A8E2I7U8)
  acetate + ATP = acetyl phosphate + ADP [RHEA:11352]
